Lipid A biosynthesis in Barnesiella viscericola DSM 18177 C46

Genome GCF_000512915.1 (Bacteroidota); 9 of 9 orthologous groups present.

- LpxA, Acyl-[acyl carrier protein]--UDP-N-acetylglucosamine O-acyltransferase (COG1043; EC 2.3.1.129): BARVI_RS00950 (WP_025277417.1, 258 aa), BARVI_RS12650 (WP_025279551.1, 261 aa)
- LpxC, UDP-3-O-acyl-N-acetylglucosamine deacetylase (COG0774; EC 3.5.1.108): BARVI_RS00955 (WP_025277418.1, 460 aa)
- LpxD, UDP-3-O-[3-hydroxymyristoyl] glucosamine N-acyltransferase (COG1044; EC 2.3.1.191): BARVI_RS00960 (WP_025277419.1, 348 aa)
- LpxB, Lipid A disaccharide synthetase (COG0763; EC 2.4.1.182): BARVI_RS08355 (WP_025278795.1, 375 aa)
- LpxK, Tetraacyldisaccharide-1-P 4'-kinase (Lipid A 4'-kinase) (COG1663; EC 2.7.1.130): BARVI_RS03330 (WP_025277865.1, 367 aa)
- KdsA, 3-deoxy-D-manno-octulosonic acid (KDO) 8-phosphate synthase (COG2877; EC 2.5.1.55): BARVI_RS09425 (WP_038534335.1, 273 aa)
- KdsB, CMP-2-keto-3-deoxyoctulosonic acid synthetase (COG1212; EC 2.7.7.38): BARVI_RS05450 (WP_025278267.1, 247 aa)
- KdtA, 3-deoxy-D-manno-octulosonic-acid transferase (COG1519; EC 2.4.99.12;EC 2.4.99.13): BARVI_RS09905 (WP_038534348.1, 411 aa)
- LpxP, Palmitoleoyl-ACP: Kdo2-lipid-IV acyltransferase (COG1560; EC 2.3.1.242): BARVI_RS08955 (WP_025278911.1, 303 aa)
